Organism: Fragilariopsis cylindrus CCMP1102. Proteins placed by automatic annotation (unreviewed entries).

Other members. Genes: FRACYDRAFT_145149 (A0A1E7EV69), FRACYDRAFT_179413 (A0A1E7FW63)

Pathway: 7,8-dihydroneopterin triphosphate biosynthesis (cofactor biosynthesis) in Fragilariopsis cylindrus CCMP1102.
